NAD(+) biosynthesis in Megasphaera elsdenii DSM 20460

Class: Cofactor biosynthesis. Proteins placed by automatic annotation (unreviewed entries).

Sub-pathway: iminoaspartate from L-aspartate (oxidase route)
Step 1 of 1: L-aspartate oxidase (EC 1.4.3.16). Genes: MELS_2155 (G0VMI0)
  L-aspartate + O2 = iminosuccinate + H2O2 [RHEA:25876]

Sub-pathway: nicotinate D-ribonucleotide from nicotinate
Step 1 of 1: nicotinate phosphoribosyltransferase (EC 6.3.4.21). Genes: MELS_2165 (G0VMJ0)
  5-phospho-alpha-D-ribose 1-diphosphate + nicotinate + ATP + H2O = nicotinate beta-D-ribonucleotide + ADP + phosphate + diphosphate [RHEA:36163]

Sub-pathway: nicotinate D-ribonucleotide from quinolinate
Step 1 of 1: nicotinate-nucleotide diphosphorylase (carboxylating) (EC 2.4.2.19). Genes: MELS_2154 (G0VMH9)
  nicotinate beta-D-ribonucleotide + CO2 + diphosphate = quinolinate + 5-phospho-alpha-D-ribose 1-diphosphate + 2 H(+) [RHEA:12733]

Sub-pathway: deamido-NAD(+) from nicotinate D-ribonucleotide
Step 1 of 1: nicotinate-nucleotide adenylyltransferase (EC 2.7.7.18). Genes: nadD (MELS_2066, G0VLT5)
  nicotinate beta-D-ribonucleotide + ATP + H(+) = deamido-NAD(+) + diphosphate [RHEA:22860]

Sub-pathway: NAD(+) from deamido-NAD(+) (L-Gln route)
Step 1 of 1: NAD(+) synthase (glutamine-hydrolyzing) (EC 6.3.5.1). Genes: MELS_2113 (G0VLY2)
  deamido-NAD(+) + L-glutamine + ATP + H2O = L-glutamate + AMP + diphosphate + NAD(+) + H(+) [RHEA:24384]

Not placed at a step:
Other members. Genes: MELS_2156 (G0VMI1)
